# Phosphatidylinositol signaling system - Serpula lacrymans
KEGG pathway sla04070
Organism: Serpula lacrymans (Eukaryotes > Fungi > Basidiomycetes > Agaricomycetes)
The steps and any description are KEGG's general ones. This genome's genes are matched to them by orthology.
Only part of this genome's gene assignments is listed here.
Class: Environmental Information Processing > Signal transduction

## Reactions
1D-myo-Inositol 3-phosphate => myo-Inositol. 1D-myo-Inositol 3-phosphate + H2O <=> myo-Inositol + Orthophosphate (R01187, EC 3.1.3.25). Catalysed by myo-inositol-1(or 4)-monophosphatase: SERLADRAFT_456008.
myo-Inositol + CDP-diacylglycerol => 1-Phosphatidyl-D-myo-inositol. CDP-diacylglycerol + myo-Inositol <=> CMP + 1-Phosphatidyl-D-myo-inositol (R01802, EC 2.7.8.11). Catalysed by CDP-diacylglycerol--inositol 3-phosphatidyltransferase: SERLADRAFT_475428.
1-Phosphatidyl-D-myo-inositol => 1,2-Diacyl-sn-glycerol + Inositol 1-phosphate. 1-Phosphatidyl-D-myo-inositol + H2O <=> Inositol 1-phosphate + 1,2-Diacyl-sn-glycerol (R03332, EC 3.1.4.11). Catalysed by phosphatidylinositol phospholipase C, delta: SERLADRAFT_471357, SERLADRAFT_480572.
Inositol 1-phosphate => myo-Inositol. Inositol 1-phosphate + H2O <=> myo-Inositol + Orthophosphate (R01185, EC 3.1.3.25). Catalysed by myo-inositol-1(or 4)-monophosphatase: SERLADRAFT_456008.
Phosphatidate => CDP-diacylglycerol. CTP + Phosphatidate <=> Diphosphate + CDP-diacylglycerol (R01799, EC 2.7.7.41). Catalysed by phosphatidate cytidylyltransferase: SERLADRAFT_465220.
1-Phosphatidyl-D-myo-inositol => 1-Phosphatidyl-1D-myo-inositol 4-phosphate. ATP + 1-Phosphatidyl-D-myo-inositol <=> ADP + 1-Phosphatidyl-1D-myo-inositol 4-phosphate (R03361, EC 2.7.1.67). Catalysed by phosphatidylinositol 4-kinase A: SERLADRAFT_452259; phosphatidylinositol 4-kinase type 2: SERLADRAFT_437574.
1-Phosphatidyl-1D-myo-inositol 4-phosphate => 1-Phosphatidyl-D-myo-inositol 4,5-bisphosphate. ATP + 1-Phosphatidyl-1D-myo-inositol 4-phosphate <=> ADP + 1-Phosphatidyl-D-myo-inositol 4,5-bisphosphate (R03469, EC 2.7.1.68). Catalysed by 1-phosphatidylinositol-4-phosphate 5-kinase: SERLADRAFT_458330.
1-Phosphatidyl-D-myo-inositol 4,5-bisphosphate => D-myo-Inositol 1,4,5-trisphosphate + 1,2-Diacyl-sn-glycerol. 1-Phosphatidyl-D-myo-inositol 4,5-bisphosphate + H2O <=> D-myo-Inositol 1,4,5-trisphosphate + 1,2-Diacyl-sn-glycerol (R03435, EC 3.1.4.11). Catalysed by phosphatidylinositol phospholipase C, delta: SERLADRAFT_471357, SERLADRAFT_480572.
myo-Inositol 4-phosphate => myo-Inositol. myo-Inositol 4-phosphate + H2O <=> myo-Inositol + Orthophosphate (R01186, EC 3.1.3.25). Catalysed by myo-inositol-1(or 4)-monophosphatase: SERLADRAFT_456008.
1D-myo-Inositol 1,3,4,6-tetrakisphosphate => 1D-myo-Inositol 1,3,4,5,6-pentakisphosphate. ATP + 1D-myo-Inositol 1,3,4,6-tetrakisphosphate <=> ADP + 1D-myo-Inositol 1,3,4,5,6-pentakisphosphate (R03478, EC 2.7.1.140). Catalysed by inositol-polyphosphate multikinase: SERLADRAFT_475037.
1D-myo-Inositol 1,3,4,5,6-pentakisphosphate => Phytic acid. Phytic acid + ADP <=> 1D-myo-Inositol 1,3,4,5,6-pentakisphosphate + ATP (R05202, EC 2.7.1.158). Catalysed by inositol-pentakisphosphate 2-kinase: SERLADRAFT_475955.
Phytic acid => 1-Diphosinositol pentakisphosphate. ATP + Phytic acid <=> ADP + 1-Diphosinositol pentakisphosphate (R05799, EC 2.7.4.24). Catalysed by inositol-hexakisphosphate/diphosphoinositol-pentakisphosphate 1-kinase: SERLADRAFT_447120.
1-Diphosinositol pentakisphosphate => 1D-myo-Inositol 1,5-bis(diphosphate) 2,3,4,6-tetrakisphosphate. ATP + 1-Diphosinositol pentakisphosphate <=> ADP + 1D-myo-Inositol 1,5-bis(diphosphate) 2,3,4,6-tetrakisphosphate (R10548, EC 2.7.4.21). Catalysed by inositol-hexakisphosphate 5-kinase: SERLADRAFT_366843.
Phytic acid => 5-PP-InsP5. ATP + Phytic acid <=> ADP + 5-PP-InsP5 (R09087, EC 2.7.4.21). Catalysed by inositol-hexakisphosphate 5-kinase: SERLADRAFT_366843.
5-PP-InsP5 => 1D-myo-Inositol 1,5-bis(diphosphate) 2,3,4,6-tetrakisphosphate. ATP + 5-PP-InsP5 <=> ADP + 1D-myo-Inositol 1,5-bis(diphosphate) 2,3,4,6-tetrakisphosphate (R08964, EC 2.7.4.24). Catalysed by inositol-hexakisphosphate/diphosphoinositol-pentakisphosphate 1-kinase: SERLADRAFT_447120.
1D-myo-Inositol 1,3,4,5-tetrakisphosphate => 1D-myo-Inositol 1,3,4,5,6-pentakisphosphate. ATP + 1D-myo-Inositol 1,3,4,5-tetrakisphosphate <=> ADP + 1D-myo-Inositol 1,3,4,5,6-pentakisphosphate (R10953, EC 2.7.1.151). Catalysed by inositol-polyphosphate multikinase: SERLADRAFT_475037.
D-myo-Inositol 1,4,5-trisphosphate => 1D-myo-Inositol 1,4,5,6-tetrakisphosphate. ATP + D-myo-Inositol 1,4,5-trisphosphate <=> ADP + 1D-myo-Inositol 1,4,5,6-tetrakisphosphate (R05800, EC 2.7.1.151). Catalysed by inositol-polyphosphate multikinase: SERLADRAFT_475037.
1D-myo-Inositol 1,4,5,6-tetrakisphosphate => 1D-myo-Inositol 1,3,4,5,6-pentakisphosphate. ATP + 1D-myo-Inositol 1,4,5,6-tetrakisphosphate <=> ADP + 1D-myo-Inositol 1,3,4,5,6-pentakisphosphate (R05801, EC 2.7.1.151). Catalysed by inositol-polyphosphate multikinase: SERLADRAFT_475037.
1-Phosphatidyl-D-myo-inositol 4,5-bisphosphate => 1-Phosphatidyl-1D-myo-inositol 4-phosphate. 1-Phosphatidyl-D-myo-inositol 4,5-bisphosphate + H2O <=> 1-Phosphatidyl-1D-myo-inositol 4-phosphate + Orthophosphate (R04404, EC 3.1.3.36). Catalysed by synaptojanin: SERLADRAFT_446933.
1-Phosphatidyl-1D-myo-inositol 3-phosphate => 1-Phosphatidyl-D-myo-inositol. 1-Phosphatidyl-1D-myo-inositol 3-phosphate + H2O <=> 1-Phosphatidyl-D-myo-inositol + Orthophosphate (R03363, EC 3.1.3.67). Catalysed by phosphatidylinositol-3,4,5-trisphosphate 3-phosphatase and dual-specificity protein phosphatase PTEN: SERLADRAFT_345845.
1-Phosphatidyl-D-myo-inositol => 1-Phosphatidyl-1D-myo-inositol 3-phosphate. ATP + 1-Phosphatidyl-D-myo-inositol <=> ADP + 1-Phosphatidyl-1D-myo-inositol 3-phosphate (R03362, EC 2.7.1.137). Catalysed by phosphatidylinositol 3-kinase: Vsp34 (SERLADRAFT_369876).
1-Phosphatidyl-1D-myo-inositol 3-phosphate => 1-Phosphatidyl-1D-myo-inositol 3,5-bisphosphate. ATP + 1-Phosphatidyl-1D-myo-inositol 3-phosphate <=> ADP + 1-Phosphatidyl-1D-myo-inositol 3,5-bisphosphate (R05802, EC 2.7.1.150). Catalysed by 1-phosphatidylinositol-3-phosphate 5-kinase: SERLADRAFT_353741, SERLADRAFT_416601.
1-Phosphatidyl-1D-myo-inositol 3,5-bisphosphate => 1-Phosphatidyl-1D-myo-inositol 5-phosphate. 1-Phosphatidyl-1D-myo-inositol 3,5-bisphosphate + H2O <=> 1-Phosphatidyl-1D-myo-inositol 5-phosphate + Orthophosphate (R10928, EC 3.1.3.95). Catalysed by myotubularin-related protein 6/7/8: SERLADRAFT_357783.
Phosphatidylinositol-3,4,5-trisphosphate => 1-Phosphatidyl-D-myo-inositol 4,5-bisphosphate. Phosphatidylinositol-3,4,5-trisphosphate + H2O <=> 1-Phosphatidyl-D-myo-inositol 4,5-bisphosphate + Orthophosphate (R04513, EC 3.1.3.67). Catalysed by phosphatidylinositol-3,4,5-trisphosphate 3-phosphatase and dual-specificity protein phosphatase PTEN: SERLADRAFT_345845.
Phosphatidylinositol-3,4,5-trisphosphate => 1-Phosphatidyl-1D-myo-inositol 3,4-bisphosphate. Phosphatidylinositol-3,4,5-trisphosphate + H2O <=> 1-Phosphatidyl-1D-myo-inositol 3,4-bisphosphate + Orthophosphate (R09827, EC 3.1.3.36). Catalysed by synaptojanin: SERLADRAFT_446933.
1-Phosphatidyl-1D-myo-inositol 4-phosphate => 1,2-Diacyl-sn-glycerol + 1D-myo-Inositol 1,4-bisphosphate. 1-Phosphatidyl-1D-myo-inositol 4-phosphate + H2O <=> 1D-myo-Inositol 1,4-bisphosphate + 1,2-Diacyl-sn-glycerol (R10952, EC 3.1.4.11). Catalysed by phosphatidylinositol phospholipase C, delta: SERLADRAFT_471357, SERLADRAFT_480572.
1-Phosphatidyl-D-myo-inositol => 1-Phosphatidyl-1D-myo-inositol 5-phosphate. ATP + 1-Phosphatidyl-D-myo-inositol <=> ADP + 1-Phosphatidyl-1D-myo-inositol 5-phosphate (R10951, EC 2.7.1.150). Catalysed by 1-phosphatidylinositol-3-phosphate 5-kinase: SERLADRAFT_353741, SERLADRAFT_416601.

## Other genes on the map
SERLADRAFT_401260: hypothetical protein [K02183]
SERLADRAFT_471101: hypothetical protein [K02183]
SERLADRAFT_438936: hypothetical protein [K02677; EC 2.7.11.13]
